7-cyano-7-deazaguanine biosynthesis in Gracilinema caldarium DSM 7334

Class: Purine metabolism. Proteins placed by automatic annotation (unreviewed entries).

Member: 6-carboxytetrahydropterin synthase (EC 4.1.2.50). Genes: Spica_0985 (F8F2M0)
  7,8-dihydroneopterin 3'-triphosphate + H2O = 6-carboxy-5,6,7,8-tetrahydropterin + triphosphate + acetaldehyde + 2 H(+) [RHEA:27966]
